Organism: Hyphomicrobium sulfonivorans. Proteins placed by automatic annotation (unreviewed entries).

Sub-pathway: cob(II)yrinate a,c-diamide from precorrin-2 (aerobic route)
Step 9 of 10: hydrogenobyrinic acid a,c-diamide synthase (glutamine-hydrolyzing) (EC 6.3.5.9). Genes: cobB (APY04_2842, A0A120CTY2)
  hydrogenobyrinate + 2 L-glutamine + 2 ATP + 2 H2O = hydrogenobyrinate a,c-diamide + 2 L-glutamate + 2 ADP + 2 phosphate + 2 H(+) [RHEA:12544]

Sub-pathway: adenosylcobalamin from cob(II)yrinate a,c-diamide
Step 2 of 7: corrinoid adenosyltransferase (EC 2.5.1.17). Genes: APY04_2827 (A0A120CTZ3), APY04_0699 (A0A120CXJ1)
  2 cob(II)yrinate a,c diamide + reduced [electron-transfer flavoprotein] + 2 ATP = 2 adenosylcob(III)yrinate a,c-diamide + 2 triphosphate + oxidized [electron-transfer flavoprotein] + 3 H(+) [RHEA:11528]
  2 cob(II)alamin + reduced [electron-transfer flavoprotein] + 2 ATP = 2 adenosylcob(III)alamin + 2 triphosphate + oxidized [electron-transfer flavoprotein] + 3 H(+) [RHEA:28671]
Step 5 of 7: adenosylcobinamide-phosphate guanylyltransferase (EC 2.7.7.62); adenosylcobinamide kinase (EC 2.7.1.156). Genes: APY04_2926 (A0A109BBJ9)
  adenosylcob(III)inamide phosphate + GTP + H(+) = adenosylcob(III)inamide-GDP + diphosphate [RHEA:22712]
  adenosylcob(III)inamide + GTP = adenosylcob(III)inamide phosphate + GDP + H(+) [RHEA:15765]
  adenosylcob(III)inamide + ATP = adenosylcob(III)inamide phosphate + ADP + H(+) [RHEA:15769]
Step 7 of 7: adenosylcobinamide-GDP ribazoletransferase (EC 2.7.8.26). Genes: cobS (APY04_2924, A0A120CTT5)
  alpha-ribazole + adenosylcob(III)inamide-GDP = adenosylcob(III)alamin + GMP + H(+) [RHEA:16049]
  alpha-ribazole 5'-phosphate + adenosylcob(III)inamide-GDP = adenosylcob(III)alamin 5'-phosphate + GMP + H(+) [RHEA:23560]

Not placed at a step:
Member: threonine-phosphate decarboxylase (EC 4.1.1.81). Genes: APY04_2994 (A0A120CTV6)
  O-phospho-L-threonine + H(+) = (R)-1-aminopropan-2-yl phosphate + CO2 [RHEA:11492]
Other members. Genes: APY04_2835 (A0A109BAT3), cobD (APY04_2993, A0A109BAU4), APY04_2836 (A0A109BAU5), APY04_2840 (A0A109BAU9), APY04_2838 (A0A109BAV6), cobQ (APY04_2826, A0A109BB31), APY04_2837 (A0A109BB53), APY04_2834 (A0A109BBY2)

Pathway: adenosylcobalamin biosynthesis (cofactor biosynthesis) in Hyphomicrobium sulfonivorans.
